L-methionine biosynthesis via de novo pathway in Chryseobacterium fistulae

Class: Amino-acid biosynthesis. Proteins placed by automatic annotation (unreviewed entries).

Sub-pathway: L-homocysteine from O-succinyl-L-homoserine
Step 1 of 1. Genes: metZ (CHRY9393_00904, A0A6N4XL56)
  O-succinyl-L-homoserine + hydrogen sulfide = L-homocysteine + succinate [RHEA:27826]

Sub-pathway: L-homoserine from L-aspartate
Step 1 of 3: aspartate kinase (EC 2.7.2.4). Genes: lysC (CHRY9393_02333, A0A6N4XV63)
  L-aspartate + ATP = 4-phospho-L-aspartate + ADP [RHEA:23776]
Step 1 of 3: aspartate kinase (EC 2.7.2.4); homoserine dehydrogenase (EC 1.1.1.3). Genes: thrA_2 (CHRY9393_03027, A0A6N4XSC5)
  L-aspartate + ATP = 4-phospho-L-aspartate + ADP [RHEA:23776]
  L-homoserine + NAD(+) = L-aspartate 4-semialdehyde + NADH + H(+) [RHEA:15757]
  L-homoserine + NADP(+) = L-aspartate 4-semialdehyde + NADPH + H(+) [RHEA:15761]
Step 2 of 3: aspartate-semialdehyde dehydrogenase (EC 1.2.1.11). Genes: asd (CHRY9393_01096, A0A6N4XRM8)
  L-aspartate 4-semialdehyde + phosphate + NADP(+) = 4-phospho-L-aspartate + NADPH + H(+) [RHEA:24284]
Step 3 of 3: homoserine dehydrogenase (EC 1.1.1.3). Genes: thrA_1 (CHRY9393_00905, A0A6N4XSM4)
  L-homoserine + NAD(+) = L-aspartate 4-semialdehyde + NADH + H(+) [RHEA:15757]
  L-homoserine + NADP(+) = L-aspartate 4-semialdehyde + NADPH + H(+) [RHEA:15761]

Sub-pathway: L-methionine from L-homocysteine (MetH route)
Step 1 of 1: methionine synthase (EC 2.1.1.13). Genes: metH_1 (CHRY9393_00902, A0A6N4XR42)
  (6S)-5-methyl-5,6,7,8-tetrahydrofolate + L-homocysteine = (6S)-5,6,7,8-tetrahydrofolate + L-methionine [RHEA:11172]
